Leukotriene B4 biosynthesis in Delphinapterus leucas

Class: Lipid metabolism. Proteins placed by automatic annotation (unreviewed entries).

Member: leukotriene-A4 hydrolase (EC 3.3.2.6). Genes: LTA4H (A0A2Y9MGF9)
  leukotriene A4 + H2O = leukotriene B4 [RHEA:22324]
